Organism: Solanum tuberosum
Source: MapMan bin assignment (PLAZA 5.0)

Genes assigned to this bin (1):
- PGSC0003DMG400029565

MapMan bin: Protein biosynthesis > aminoacyl-tRNA synthetase activities > tryptophan-tRNA ligase
Identifier: 17.2.20
Parent bin: Protein biosynthesis > aminoacyl-tRNA synthetase activities
